Organism: Rattus norvegicus (translated from human by orthology)

Regulation collected from pathway and interaction resources:
Foxp3 regulates transcription of [this gene product] [HTRIdb; PMID 20554955]

Target: Q67ET6
Identifier: Q67ET6